Organism: Rickettsiella grylli. Proteins placed by automatic annotation (unreviewed entries).

Sub-pathway: AMP from ADP
Step 1 of 1: adenylate kinase (EC 2.7.4.3). Genes: adk (RICGR_1185, A8PP28)
  AMP + ATP = 2 ADP [RHEA:12973]

Pathway: AMP biosynthesis via salvage pathway (purine metabolism) in Rickettsiella grylli.
